Organism: Panicum hallii
Source: MapMan bin assignment (PLAZA 5.0)

Genes assigned to this bin (2):
- Pahal.3G229801
- Pahal.4G157750

MapMan bin: Protein biosynthesis > ribosome biogenesis > large ribosomal subunit (LSU) > LSU proteome > component RPL27
Identifier: 17.1.2.1.27
Parent bin: Protein biosynthesis > ribosome biogenesis > large ribosomal subunit (LSU) > LSU proteome
